Organism: Flavobacterium tibetense. Proteins placed by automatic annotation (unreviewed entries).

Member: glucose-6-phosphate isomerase (EC 5.3.1.9). Genes: pgi (DPN68_04165, A0A365P388)
  alpha-D-glucose 6-phosphate = beta-D-fructose 6-phosphate [RHEA:11816]
Member: triose-phosphate isomerase (EC 5.3.1.1). Genes: tpiA (DPN68_06590, A0A365P2V5)
  D-glyceraldehyde 3-phosphate = dihydroxyacetone phosphate [RHEA:18585]
Member: phosphoenolpyruvate carboxykinase (ATP) (EC 4.1.1.49). Genes: pckA (DPN68_01410, A0A365P5M6)
  oxaloacetate + ATP = phosphoenolpyruvate + ADP + CO2 [RHEA:18617]

Pathway: gluconeogenesis (carbohydrate biosynthesis) in Flavobacterium tibetense.
